Organism: Glycine max
Source: SoyCyc table of 20230103 (computationally predicted pathway/genome database)

Reaction steps:
1. linoleate + dioxygen => (9S)-HPODE (EC 1.13.11.58)
   enzyme: linoleate 9S-lipoxygenase, encoded by Glyma.16G082600, Glyma.16G096200, Glyma.04G105500, Glyma.04G105900, Glyma.20G234400, Glyma.20G144600, Glyma.10G153900, Glyma.08G189500, Glyma.08G189700, Glyma.08G189400, Glyma.08G189600, Glyma.08G189200, Glyma.08G189100, Glyma.08G189800, Glyma.08G189300, Glyma.15G026400, Glyma.15G026500, Glyma.15G026300, Glyma.07G006750, Glyma.07G034900, Glyma.07G034800, Glyma.07G007000, Glyma.07G007102, Glyma.07G006900, Glyma.09G113650, Glyma.13G347500, Glyma.13G347800, Glyma.13G347600, Glyma.13G347700, Glyma.14G173500, Glyma.03G091000, Glyma.03G237300
2. (9S)-HPODE => colneleate + H2O (EC 4.2.1.121)
   enzyme: colneleate synthase, encoded by Glyma.12G047600
3. α-linolenate + dioxygen => 9(S)-HPOTE (EC 1.13.11)
   enzyme: α-linolenate 9S-lipoxygenase, encoded by Glyma.20G144600
4. 9(S)-HPOTE => colnelenate + H2O (EC 4.2.1.121)
   no enzyme is linked to this step in the database

Genes (33): Glyma.16G082600, Glyma.16G096200, Glyma.04G105500, Glyma.04G105900, Glyma.20G234400, Glyma.20G144600, Glyma.10G153900, Glyma.08G189500, Glyma.08G189700, Glyma.08G189400, Glyma.08G189600, Glyma.08G189200, Glyma.08G189100, Glyma.08G189800, Glyma.08G189300, Glyma.15G026400, Glyma.15G026500, Glyma.15G026300, Glyma.07G006750, Glyma.07G034900, Glyma.07G034800, Glyma.07G007000, Glyma.07G007102, Glyma.07G006900, Glyma.09G113650, Glyma.13G347500, Glyma.13G347800, Glyma.13G347600, Glyma.13G347700, Glyma.14G173500, Glyma.03G091000, Glyma.03G237300, Glyma.12G047600

The pathway described above is: divinyl ether biosynthesis I

Identifier: PWY-5406
Synonyms: divinyl ether biosynthesis I,9-lipoxygenase and divinyl ether synthase pathway,9-LOX and DES pathway; colneleate biosynthesis; colnelenate biosynthesis
Pathway class: Divinyl Ether Biosynthesis; Metabolic Clusters
Expected taxonomic range: Viridiplantae
Expected taxonomic range: Viridiplantae
References: PMID 11060314, 17085514, 11696374

Summary (from the reference record of this pathway):
Colneleic acid and colnelenic acid are divinyl ethers derived from linoleic acid and linolenic acid by the concerted activities of 9-lipoxygenase (9-LOX) and 9-divinyl ether synthase (9-DES). The divinyl ethers act in vitro as antimicrobials. 9-DES activity has only been reported in a few solanaceae species including tomato, potato and tobacco. The potato and tobacco 9-LOX and 9-DES gene expressions are strongly induced by oomycete pathogens (reviewed in[PMID 17085514]).
